Organism: Saccharum spontaneum
Source: MapMan bin assignment (PLAZA 5.0)

Chromatin condensation (26):
Sspon.02G0055890-1D Sspon.07G0014730-1A Sspon.01G0023470-1P Sspon.02G0001770-2P Sspon.07G0014730-2C Sspon.08G0021610-2D Sspon.01G0023470-3D Sspon.08G0021610-1B Sspon.07G0005020-1A Sspon.02G0028230-1P Sspon.03G0013780-1A Sspon.07G0005010-3C Sspon.07G0005010-1A Sspon.08G0021610-1T Sspon.07G0005020-2B Sspon.02G0028230-2D Sspon.03G0013780-2B Sspon.07G0005020-3D Sspon.02G0028230-1A Sspon.03G0039060-1C Sspon.02G0001770-1P Sspon.01G0023470-1A Sspon.01G0032790-1A Sspon.07G0005010-2B Sspon.02G0001770-1A
Sspon.01G0023470-2C

Chromosome segregation (62):
Sspon.01G0028790-1A, Sspon.01G0028790-1P, Sspon.01G0032520-1A, Sspon.01G0032520-1P, Sspon.01G0032520-2B, Sspon.01G0032520-2P, Sspon.01G0062910-1D, Sspon.01G0063280-1D, Sspon.02G0006900-1A, Sspon.02G0006900-2B, Sspon.02G0006900-3D, Sspon.02G0006910-3C, Sspon.02G0012320-1A, Sspon.02G0012320-2C, Sspon.02G0012320-3D, Sspon.02G0028940-2D, Sspon.03G0010970-3C, Sspon.03G0014400-1A, Sspon.03G0014400-2B, Sspon.03G0014400-3C, Sspon.03G0014400-4D, Sspon.03G0025690-1B, Sspon.03G0032300-1B, Sspon.03G0032300-1P, Sspon.03G0032300-2C,
Sspon.03G0032300-3D, Sspon.03G0032510-1B, Sspon.03G0032510-3D, Sspon.04G0021950-1B, Sspon.04G0021950-2C, Sspon.04G0021950-3D, Sspon.05G0000520-1A, Sspon.05G0000520-2D, Sspon.05G0001600-1A, Sspon.05G0001600-1P, Sspon.05G0001600-2D, Sspon.05G0001600-2P, Sspon.05G0010550-2B, Sspon.05G0031520-1C, Sspon.05G0031520-1P, Sspon.05G0031520-2D, Sspon.05G0031530-1C, Sspon.05G0032730-1C, Sspon.05G0036910-3P, Sspon.05G0036920-1D, Sspon.06G0003860-1A, Sspon.06G0003860-4D, Sspon.06G0003870-1A, Sspon.06G0003870-2D, Sspon.06G0003900-1A,
Sspon.06G0003900-2B, Sspon.06G0003900-3D, Sspon.06G0019300-1B, Sspon.06G0028700-1C, Sspon.07G0012640-2B, Sspon.07G0012640-3C, Sspon.07G0012640-4D, Sspon.07G0014670-1A, Sspon.07G0015810-1A, Sspon.07G0015810-2B, Sspon.07G0015810-3C, Sspon.07G0015810-4D

Metaphase to anaphase transition (49):
Sspon.01G0001360-2C, Sspon.04G0012760-1A, Sspon.01G0036740-1B, Sspon.05G0009210-3C, Sspon.08G0002030-3D, Sspon.08G0002030-1T, Sspon.03G0016760-2C, Sspon.03G0016760-1A, Sspon.08G0002030-2B, Sspon.07G0032720-1P, Sspon.04G0006940-2B, Sspon.08G0002030-1A, Sspon.06G0020330-3D, Sspon.07G0002920-1A, Sspon.01G0033330-2D, Sspon.03G0001170-2B, Sspon.04G0002030-1A, Sspon.01G0036740-2D, Sspon.04G0002030-2D, Sspon.05G0009210-2B, Sspon.05G0009210-1A, Sspon.04G0012760-3C, Sspon.04G0006930-3D, Sspon.01G0058150-1D, Sspon.04G0005620-2B,
Sspon.04G0012760-2B, Sspon.07G0032720-1C, Sspon.07G0032720-2D, Sspon.07G0002920-2C, Sspon.06G0020330-2C, Sspon.03G0034870-1B, Sspon.07G0002920-3D, Sspon.01G0033330-1A, Sspon.01G0033330-1P, Sspon.01G0001360-1A, Sspon.03G0025700-1B, Sspon.04G0005620-3D, Sspon.06G0020330-1B, Sspon.05G0004010-3D, Sspon.04G0009440-1A, Sspon.04G0009440-2D, Sspon.03G0016760-3D, Sspon.04G0012760-1T, Sspon.05G0004010-1A, Sspon.03G0038390-1C, Sspon.03G0001170-1A, Sspon.08G0002030-1P, Sspon.03G0025700-2C, Sspon.05G0004010-2C

Sister chromatid separation (94):
Sspon.01G0014230-1A, Sspon.01G0014230-2C, Sspon.01G0014230-3D, Sspon.01G0018990-1A, Sspon.01G0018990-1P, Sspon.01G0018990-2C, Sspon.01G0020520-1A, Sspon.01G0020520-2B, Sspon.01G0020520-3C, Sspon.01G0026750-1A, Sspon.01G0026750-1P, Sspon.01G0026750-2B, Sspon.01G0026750-3C, Sspon.01G0038090-1B, Sspon.01G0050610-1C, Sspon.01G0050610-2D, Sspon.01G0062950-1D, Sspon.02G0006870-1A, Sspon.02G0006870-2B, Sspon.02G0006870-3C, Sspon.02G0018920-1A, Sspon.02G0025880-2B, Sspon.02G0043350-1B, Sspon.02G0058040-1D, Sspon.03G0001110-2B,
Sspon.03G0005070-1A, Sspon.03G0005070-2B, Sspon.03G0005070-4D, Sspon.04G0002590-1A, Sspon.04G0002590-1P, Sspon.04G0002590-2D, Sspon.04G0002600-1A, Sspon.04G0008430-1A, Sspon.04G0008430-2B, Sspon.04G0008430-3C, Sspon.04G0008430-4D, Sspon.04G0016040-1A, Sspon.04G0016070-2B, Sspon.04G0016080-1A, Sspon.04G0017490-1A, Sspon.04G0017490-2C, Sspon.04G0017490-3D, Sspon.05G0007660-1A, Sspon.05G0007660-1T, Sspon.05G0007660-2B, Sspon.05G0007770-1A, Sspon.05G0007770-2D, Sspon.05G0008320-1A, Sspon.05G0008320-1P, Sspon.05G0008320-2B,
Sspon.05G0008320-3C, Sspon.05G0008320-4D, Sspon.05G0020510-1A, Sspon.05G0020510-2B, Sspon.05G0020510-3C, Sspon.05G0020510-4D, Sspon.05G0032250-1C, Sspon.05G0034370-1C, Sspon.05G0034380-1C, Sspon.05G0034380-1T, Sspon.05G0034380-2D, Sspon.05G0037880-1D, Sspon.06G0004690-1A, Sspon.06G0004690-2C, Sspon.06G0008040-2B, Sspon.06G0008050-1A, Sspon.06G0017840-1A, Sspon.06G0017840-1P, Sspon.06G0017840-2B, Sspon.06G0017840-3C, Sspon.07G0000690-1A, Sspon.07G0000690-2B, Sspon.07G0000690-3C, Sspon.07G0001330-1A, Sspon.07G0001330-1P,
Sspon.07G0001330-2B, Sspon.07G0001330-3D, Sspon.07G0019930-1A, Sspon.07G0019930-2B, Sspon.07G0019930-3C, Sspon.07G0034860-1C, Sspon.07G0034860-1P, Sspon.08G0001390-1A, Sspon.08G0001390-2D, Sspon.08G0009820-1A, Sspon.08G0009820-2B, Sspon.08G0009820-3C, Sspon.08G0015620-1A, Sspon.08G0015620-1P, Sspon.08G0015620-2B, Sspon.08G0015630-2D, Sspon.08G0016390-1A, Sspon.08G0016390-2B, Sspon.08G0027830-1D

Meiotic recombination (191):
Sspon.01G0056910-1C, Sspon.08G0001840-1A, Sspon.01G0047050-2C, Sspon.04G0029020-3D, Sspon.05G0021750-1A, Sspon.01G0041240-1B, Sspon.01G0019910-1A, Sspon.03G0035150-1B, Sspon.01G0006260-3D, Sspon.02G0048870-1C, Sspon.06G0030300-1C, Sspon.03G0026760-3D, Sspon.03G0014990-1A, Sspon.03G0026770-1B, Sspon.02G0023980-3D, Sspon.04G0025960-2C, Sspon.04G0017050-1A, Sspon.04G0011020-2B, Sspon.04G0029040-2C, Sspon.04G0024310-1T, Sspon.02G0016300-1A, Sspon.07G0015660-2B, Sspon.02G0036320-1B, Sspon.08G0005830-2B, Sspon.07G0000660-1P,
Sspon.03G0014990-2C, Sspon.01G0047710-1B, Sspon.05G0015530-1A, Sspon.01G0032080-2D, Sspon.06G0011020-2B, Sspon.06G0024200-2C, Sspon.08G0001840-2B, Sspon.05G0015440-1A, Sspon.04G0000720-3D, Sspon.08G0018050-1B, Sspon.08G0005830-3C, Sspon.08G0013660-1A, Sspon.06G0011020-1A, Sspon.04G0000720-1A, Sspon.02G0009840-3D, Sspon.08G0013660-2D, Sspon.08G0001840-4D, Sspon.05G0018100-2B, Sspon.05G0012420-2B, Sspon.03G0012730-2B, Sspon.01G0019910-2B, Sspon.02G0016300-1P, Sspon.03G0026770-2C, Sspon.07G0027450-1B, Sspon.05G0012420-1A,
Sspon.04G0000720-1P, Sspon.02G0009840-2B, Sspon.08G0027850-1D, Sspon.03G0026760-2C, Sspon.05G0025020-1B, Sspon.05G0012420-3C, Sspon.01G0024370-1A, Sspon.06G0024900-1P, Sspon.07G0015660-4D, Sspon.07G0015660-1A, Sspon.01G0002530-1A, Sspon.04G0029020-2C, Sspon.04G0002350-1A, Sspon.01G0006260-2P, Sspon.01G0019910-3D, Sspon.01G0024360-3C, Sspon.07G0000660-1A, Sspon.08G0004000-1A, Sspon.04G0024310-1B, Sspon.06G0024200-1B, Sspon.04G0029020-1B, Sspon.02G0023980-2B, Sspon.08G0005830-1A, Sspon.02G0016300-3D, Sspon.02G0036180-2D,
Sspon.07G0032460-2D, Sspon.06G0024900-2C, Sspon.06G0004100-3D, Sspon.02G0023980-1A, Sspon.02G0022330-1A, Sspon.08G0000340-1P, Sspon.08G0002850-1A, Sspon.02G0010810-4D, Sspon.03G0026770-3D, Sspon.05G0018110-2C, Sspon.02G0042050-1B, Sspon.02G0017510-1A, Sspon.07G0027990-2C, Sspon.02G0017510-2B, Sspon.06G0024900-3D, Sspon.04G0021530-1B, Sspon.03G0044270-2D, Sspon.04G0027290-3D, Sspon.08G0000340-2P, Sspon.01G0034870-2D, Sspon.02G0009840-1A, Sspon.02G0010810-3C, Sspon.08G0004000-2C, Sspon.01G0006260-1A, Sspon.02G0040240-1B,
Sspon.08G0012360-2B, Sspon.02G0010810-2B, Sspon.02G0036180-1B, Sspon.04G0021540-1B, Sspon.05G0008840-1A, Sspon.01G0047710-2D, Sspon.05G0025500-1B, Sspon.04G0024310-3D, Sspon.02G0058500-1D, Sspon.05G0026350-1B, Sspon.07G0027990-1B, Sspon.01G0046330-1B, Sspon.05G0022710-2D, Sspon.04G0025960-1B, Sspon.05G0002390-2B, Sspon.05G0025500-1P, Sspon.02G0045660-1B, Sspon.05G0026340-2C, Sspon.04G0024310-1P, Sspon.05G0018110-1A, Sspon.05G0015510-1A, Sspon.08G0023800-1B, Sspon.03G0001510-1A, Sspon.01G0050390-1C, Sspon.06G0004100-2C,
Sspon.01G0006260-1P, Sspon.04G0027290-1B, Sspon.03G0012730-1A, Sspon.05G0002390-4D, Sspon.05G0037920-1D, Sspon.03G0044270-1C, Sspon.05G0002390-3C, Sspon.01G0003730-3C, Sspon.01G0032080-1A, Sspon.02G0036320-3D, Sspon.03G0001500-2B, Sspon.05G0002390-1A, Sspon.08G0000340-1A, Sspon.06G0004100-1T, Sspon.01G0003730-4D, Sspon.04G0029040-1B, Sspon.04G0024310-2P, Sspon.05G0025020-3D, Sspon.05G0025500-2C, Sspon.07G0000660-2B, Sspon.03G0001500-3C, Sspon.04G0018730-3D, Sspon.02G0010810-1A, Sspon.03G0035150-3D, Sspon.05G0025020-2C,
Sspon.08G0002850-2D, Sspon.03G0012730-3C, Sspon.05G0008840-3C, Sspon.08G0012360-1A, Sspon.07G0015660-3C, Sspon.02G0051960-1C, Sspon.07G0027440-1B, Sspon.01G0002530-2C, Sspon.03G0001510-2B, Sspon.05G0021750-2D, Sspon.04G0017050-2B, Sspon.04G0017050-3D, Sspon.05G0025500-2P, Sspon.02G0045660-2D, Sspon.08G0001840-3C, Sspon.04G0014370-3D, Sspon.02G0038160-2D, Sspon.04G0014370-1P, Sspon.04G0025970-1B, Sspon.07G0004930-1A, Sspon.04G0011020-1A, Sspon.04G0027290-2C, Sspon.02G0016300-2C, Sspon.01G0047050-3D, Sspon.02G0036320-2C,
Sspon.05G0025500-3D, Sspon.05G0025500-3P, Sspon.04G0021530-2C, Sspon.08G0012360-3D, Sspon.01G0046330-2D, Sspon.01G0003730-2B, Sspon.03G0026760-1B, Sspon.02G0050320-1C, Sspon.07G0000660-3D, Sspon.04G0002350-2D, Sspon.06G0004100-1A, Sspon.05G0008840-2B, Sspon.05G0018100-4D, Sspon.01G0024360-2B, Sspon.01G0047050-1B, Sspon.01G0024370-2B

MapMan bin: Cell cycle organisation > mitosis and meiosis
Identifier: 13.3
Parent bin: Cell cycle organisation
Child terms with annotated genes: Cell cycle organisation > mitosis and meiosis > chromatin condensation (26); Cell cycle organisation > mitosis and meiosis > chromosome segregation (62); Cell cycle organisation > mitosis and meiosis > metaphase to anaphase transition (49); Cell cycle organisation > mitosis and meiosis > sister chromatid separation (94); Cell cycle organisation > mitosis and meiosis > meiotic recombination (191)
